Organism: Papilio machaon. Proteins placed by automatic annotation (unreviewed entries).

Sub-pathway: isopentenyl diphosphate from (R)-mevalonate
Step 1 of 3: mevalonate kinase (EC 2.7.1.36). Genes: RR48_08403 (A0A194R717)
  (R)-mevalonate + ATP = (R)-5-phosphomevalonate + ADP + H(+) [RHEA:17065]

Not placed at a step:
Other members. Genes: RR48_09682 (A0A194RE64)

Pathway: isopentenyl diphosphate biosynthesis via mevalonate pathway (isoprenoid biosynthesis) in Papilio machaon.
